Tryptophan metabolism - Buttiauxella sp. 3AFRM03
KEGG pathway buf00380
Organism: Buttiauxella sp. 3AFRM03 (Prokaryotes > Bacteria > Enterobacteria > Buttiauxella)
Derived from the reference map by orthology, which does not show that the pathway is active here.
Class: Metabolism > Amino acid metabolism

[Reactions]
- 3-Hydroxyanthranilate => Cinnavalininate. 2 3-Hydroxyanthranilate + 4 Oxygen <=> Cinnavalininate + 2 Superoxide + 2 Hydrogen peroxide + 2 H+ (R02670, EC 1.11.1.21, 1.11.1.6). Catalysed by catalase: D8682_08900, D8682_25050; catalase-peroxidase: katG (D8682_14930).
- Indolepyruvate => Indole-3-acetaldehyde. Indolepyruvate <=> Indole-3-acetaldehyde + CO2 (R01974, EC 4.1.1.74). Catalysed by indolepyruvate decarboxylase: D8682_22045.
- (Indol-3-yl)acetamide => Indole-3-acetate. (Indol-3-yl)acetamide + H2O <=> Indole-3-acetate + Ammonia (R03096, EC 3.5.1.4). Catalysed by amidase: D8682_22135.
- 2-Oxoadipate => Glutaryl-CoA. 2-Oxoadipate + CoA + NAD+ <=> Glutaryl-CoA + CO2 + NADH + H+ (R01933, EC 1.2.1.-). Catalysed by dihydrolipoyl dehydrogenase: lpdA (D8682_11390); 2-oxoglutarate dehydrogenase E2 component (dihydrolipoamide succinyltransferase): odhB (D8682_22750).
- Crotonoyl-CoA => (S)-3-Hydroxybutanoyl-CoA. (S)-3-Hydroxybutanoyl-CoA <=> Crotonoyl-CoA + H2O (R03026, EC 4.2.1.17). Catalysed by enoyl-CoA hydratase: D8682_03080; 3-hydroxyacyl-CoA dehydrogenase / enoyl-CoA hydratase / 3-hydroxybutyryl-CoA epimerase: fadJ (D8682_22330); 3-hydroxyacyl-CoA dehydrogenase / enoyl-CoA hydratase / 3-hydroxybutyryl-CoA epimerase / enoyl-CoA isomerase: fadB (D8682_14435).
- (S)-3-Hydroxybutanoyl-CoA => Acetoacetyl-CoA. (S)-3-Hydroxybutanoyl-CoA + NAD+ <=> Acetoacetyl-CoA + NADH + H+ (R01975, EC 1.1.1.35). Catalysed by 3-hydroxyacyl-CoA dehydrogenase / enoyl-CoA hydratase / 3-hydroxybutyryl-CoA epimerase: fadJ; 3-hydroxyacyl-CoA dehydrogenase / enoyl-CoA hydratase / 3-hydroxybutyryl-CoA epimerase / enoyl-CoA isomerase: fadB.
- Acetoacetyl-CoA => Acetyl-CoA. 2 Acetyl-CoA <=> CoA + Acetoacetyl-CoA (R00238, EC 2.3.1.9). Catalysed by acetyl-CoA C-acetyltransferase: D8682_19910.
